A KEGG organism pathway
Organism: Desulfofundulus kuznetsovii (Prokaryotes > Bacteria > Clostridia > Desulfofundulus)
The steps and any description are KEGG's general ones. This genome's genes are matched to them by orthology.

Interactions and regulation (reference wiring, genes placed by orthology)
  Orthophosphate is linked to Desku_1179 [phoR] (relation type not given).
  Desku_1179 [phoR] activates Desku_1178 [phoB1] by phosphorylation.
  Desku_3330 [cssS] activates Desku_3331 [cssR] by phosphorylation.
  Desku_3331 [cssR] induces expression of Desku_1133 [degP].
  Desku_1089 [csrA]/Desku_1812 [csrA] induces expression of Desku_2767 [barA].
  Acetoacetate is linked to Desku_2851 [atoS] (relation type not given).
  Desku_2851 [atoS] activates Desku_2850 [atoC] by phosphorylation.
  Desku_2850 [atoC] induces expression of Desku_0334 [ACAT] group (Desku_0334 [ACAT], Desku_0337 [ACAT], Desku_0709 [ACAT], Desku_0809 [ACAT], Desku_1211 [ACAT], Desku_1232 [ACAT], Desku_2923 [ACAT]).
  Desku_3296 [rpoN] induces expression of Desku_1982 [pilA].
  The complex of Desku_1020 [cheA]/Desku_1821 [cheA] + Desku_0634 [mcp] group (Desku_0634 [mcp], Desku_1014 [mcp], Desku_1024 [mcp], Desku_1560 [mcp], Desku_1825 [mcp], Desku_1827 [mcp], Desku_2038 [mcp], Desku_2117 [mcp], Desku_2749 [mcp], Desku_2777 [mcp], Desku_3256 [mcp]) + Desku_0633 [cheW] group (Desku_0633 [cheW], Desku_1015 [cheW], Desku_1326 [cheW], Desku_1822 [cheW]) activates Desku_1019 [cheY]/Desku_1022 [cheY]/Desku_1757 [cheY] and Desku_1016 [cheB]/Desku_1820 [cheB] by phosphorylation.
  Desku_1016 [cheB]/Desku_1820 [cheB] inhibits Desku_0634 [mcp] group by demethylation.
  Desku_1018 [cheR]/Desku_1759 [cheR] activates Desku_0634 [mcp] group by methylation.
  Succinate/Fumarate is linked to Desku_1340 [dctS] (relation type not given).
  Desku_1340 [dctS] activates Desku_1341 [dctR] by phosphorylation.
  Desku_0166 [dctP] group (Desku_0166 [dctP], Desku_0583 [dctP], Desku_0801 [dctP], Desku_1342 [dctP], Desku_1344 [dctP], Desku_2860 [dctP], Desku_3127 [dctP]) activates Desku_1340 [dctS].
  Desku_2250 [lytS]/Desku_2842 [lytS] activates Desku_2251 [lytT]/Desku_2841 [lytT] by phosphorylation.
  Desku_1793 [flgM] inhibits Desku_1763 [fliA].

Genes
  Desku_1179: multi-sensor signal transduction histidine kinase [K07636; EC 2.7.13.3]
  Desku_1178: two component transcriptional regulator, winged helix family [K07658]
  Desku_1370: phosphate binding protein [K02040]
  Desku_3330: integral membrane sensor signal transduction histidine kinase [K07650; EC 2.7.13.3]
  Desku_3331: two component transcriptional regulator, winged helix family [K07770]
  Desku_1133: HtrA2 peptidase [K04771; EC 3.4.21.107]
  Desku_1090: flagellin domain protein [K02406]
  Desku_1808: flagellin domain protein [K02406]
  Desku_1763: RNA polymerase, sigma 28 subunit, FliA/WhiG [K02405]
  Desku_1823: MotA/TolQ/ExbB proton channel [K02556]
  Desku_3234: protein of unknown function DUF112 transmembrane [K07793]
  Desku_3235: hypothetical protein [K07795]
  Desku_1201: two component transcriptional regulator, winged helix family [K07775]
  Desku_0001: Chromosomal replication initiator protein dnaA [K02313]
  Desku_0383: response regulator receiver protein [K02490]
  Desku_0542: response regulator receiver protein [K02490]
  Desku_3463: response regulator receiver protein [K02490]
  Desku_1920: sporulation transcriptional activator Spo0A [K07699]
  Desku_1348: Citryl-CoA lyase [K01644; EC 4.1.3.34]
  Desku_2747: Citryl-CoA lyase [K01644; EC 4.1.3.34]
  Desku_3243: hypothetical protein [K09477]
  Desku_1340: signal transduction histidine kinase regulating citrate/malate metabolism [K11691; EC 2.7.13.3]
  Desku_1341: response regulator receiver and unknown domain protein [K11692]
  Desku_0169: malic protein NAD-binding protein [K00027; EC 1.1.1.38]
  Desku_0170: Malate dehydrogenase (oxaloacetate-decarboxylating) (NADP(+)) [K00027; EC 1.1.1.38]
  Desku_2250: signal transduction histidine kinase, LytS [K07704; EC 2.7.13.3]
  Desku_2842: putative signal transduction histidine kinase [K07704; EC 2.7.13.3]
  Desku_2251: two component transcriptional regulator, LytTR family [K07705]
  Desku_2841: two component transcriptional regulator, LytTR family [K07705]
  Desku_2578: Accessory gene regulator
  Desku_2835: Accessory gene regulator
  Desku_1676: major facilitator superfamily MFS_1 [K08177]
  Desku_2767: integral membrane sensor signal transduction histidine kinase [K07678; EC 2.7.13.3]
  Desku_1089: carbon storage regulator [K03563]
  Desku_1812: carbon storage regulator, CsrA [K03563]
  Desku_2706: putative signal transduction histidine kinase [K07777; EC 2.7.13.3]
  Desku_2704: Flp/Fap pilin component [K02651]
  Desku_0854: SAF domain protein [K02279]
  Desku_2447: SAF domain protein [K02279]
  Desku_2700: Flp pilus assembly protein CpaB [K02279]
  Desku_2699: response regulator receiver protein [K02282]
  Desku_0837: type II secretion system protein E [K02283; EC 7.4.2.8]
  Desku_0855: type II secretion system protein E [K02283; EC 7.4.2.8]
  Desku_2446: type II secretion system protein E [K02283; EC 7.4.2.8]
  Desku_2698: type II secretion system protein E [K02283; EC 7.4.2.8]
  Desku_0838: Type II secretion system F domain protein [K12510]
  Desku_2456: Type II secretion system F domain protein [K12510]
  Desku_2697: Type II secretion system F domain protein [K12510]
  Desku_2696: Type II secretion system F domain protein [K12511]
  Desku_3347: nitrogen regulatory protein P-II [K04751]
  Desku_0527: glutamine synthetase, type I [K01915; EC 6.3.1.2]
  Desku_0530: glutamine synthetase, type I [K01915; EC 6.3.1.2]
  Desku_0531: glutamine synthetase, type I [K01915; EC 6.3.1.2]
  Desku_2851: multi-sensor signal transduction histidine kinase [K07710; EC 2.7.13.3]
  Desku_2850: two component, sigma54 specific, transcriptional regulator, Fis family [K07714]
  Desku_0334: acetyl-CoA acetyltransferase [K00626; EC 2.3.1.9]
  Desku_0337: Propanoyl-CoA C-acyltransferase [K00626; EC 2.3.1.9]
  Desku_0709: acetyl-CoA acetyltransferase [K00626; EC 2.3.1.9]
  Desku_0809: acetyl-CoA acetyltransferase [K00626; EC 2.3.1.9]
  Desku_1211: acetyl-CoA acetyltransferase [K00626; EC 2.3.1.9]
  Desku_1232: acetyl-CoA acetyltransferase [K00626; EC 2.3.1.9]
  Desku_2923: acetyl-CoA acetyltransferase [K00626; EC 2.3.1.9]
  Desku_3296: RNA polymerase, sigma 54 subunit, RpoN [K03092]
  Desku_1982: hypothetical protein [K02650]
  Desku_1018: MCP methyltransferase, CheR-type [K00575; EC 2.1.1.80]
  Desku_1759: MCP methyltransferase, CheR-type [K00575; EC 2.1.1.80]
  Desku_0634: methyl-accepting chemotaxis sensory transducer [K03406]
  Desku_1014: methyl-accepting chemotaxis sensory transducer [K03406]
  Desku_1024: methyl-accepting chemotaxis sensory transducer [K03406]
  Desku_1560: methyl-accepting chemotaxis sensory transducer [K03406]
  Desku_1825: methyl-accepting chemotaxis sensory transducer [K03406]
  Desku_1827: methyl-accepting chemotaxis sensory transducer [K03406]
  Desku_2038: methyl-accepting chemotaxis sensory transducer [K03406]
  Desku_2117: methyl-accepting chemotaxis sensory transducer [K03406]
  Desku_2749: methyl-accepting chemotaxis sensory transducer [K03406]
  Desku_2777: methyl-accepting chemotaxis sensory transducer [K03406]
  Desku_3256: methyl-accepting chemotaxis sensory transducer with Cache sensor [K03406]
  Desku_0633: hypothetical protein [K03408]
  Desku_1015: CheW protein [K03408]
  Desku_1326: CheW protein [K03408]
  Desku_1822: CheW protein [K03408]
  Desku_1020: putative CheA signal transduction histidine kinase [K03407; EC 2.7.13.3]
  Desku_1821: CheA signal transduction histidine kinase [K03407; EC 2.7.13.3]
  Desku_1019: response regulator receiver protein [K03413]
  Desku_1022: response regulator receiver protein [K03413]
  Desku_1757: response regulator receiver protein [K03413]
  Desku_1016: response regulator receiver modulated CheB methylesterase [K03412; EC 3.1.1.61, 3.5.1.44]
  Desku_1820: response regulator receiver modulated CheB methylesterase [K03412; EC 3.1.1.61, 3.5.1.44]
  Desku_2035: response regulator receiver protein [K11443]
  Desku_0166: TRAP dicarboxylate transporter, DctP subunit [K11688]
  Desku_0583: TRAP dicarboxylate transporter, DctP subunit [K11688]
  Desku_0801: Extracellular solute-binding protein, family 7 [K11688]
  Desku_1342: TRAP dicarboxylate transporter, DctP subunit [K11688]
  Desku_1344: TRAP dicarboxylate transporter, DctP subunit [K11688]
  Desku_2860: Extracellular solute-binding protein, family 7 [K11688]
  Desku_3127: TRAP dicarboxylate transporter, DctP subunit [K11688]
  Desku_0167: Tripartite ATP-independent periplasmic transporter DctQ component [K11689]
  Desku_0584: Tripartite ATP-independent periplasmic transporter DctQ component [K11689]
  Desku_0799: Tripartite ATP-independent periplasmic transporter DctQ component [K11689]
  Desku_1345: Tripartite ATP-independent periplasmic transporter DctQ component [K11689]
  Desku_2859: tripartite ATP-independent periplasmic transporter DctQ component [K11689]
  Desku_3126: Tripartite ATP-independent periplasmic transporter DctQ component [K11689]
  Desku_0168: TRAP dicarboxylate transporter, DctM subunit [K11690]
  Desku_0585: TRAP dicarboxylate transporter, DctM subunit [K11690]
  Desku_0800: TRAP dicarboxylate transporter, DctM subunit [K11690]
  Desku_1346: TRAP dicarboxylate transporter, DctM subunit [K11690]
  Desku_2858: TRAP dicarboxylate transporter, DctM subunit [K11690]
  Desku_3125: TRAP dicarboxylate transporter, DctM subunit [K11690]
  Desku_0235: transcriptional regulator, Crp/Fnr family [K10914]
  Desku_2755: transcriptional regulator, Crp/Fnr family [K10914]
  Desku_3431: UDP-N-acetylglucosamine 2-epimerase [K01791; EC 5.1.3.14]
  Desku_1793: flagellar biosynthesis anti-sigma factor protein FlgM [K02398]

This pathway is Two-component system - Desulfofundulus kuznetsovii.
KEGG pathway dku02020
Class: Environmental Information Processing > Signal transduction
